Organism: Methylovulum psychrotolerans HV10 M2, genome GCF_002209385.1 (Gammaproteobacteria); 21 of 27 orthologous groups of one pathway present.

- FimT, Type IV pilus assembly protein FimT or FimU (COG4970): CEK71_RS15420 (WP_088620213.1, 205 aa)
- GspD, Type II/type III secretion systems/type IV pilus secretin GspD/PulD/PilQ/YscC/InvG/EscC/HrcC,GspD/ SctC family (COG1450): CEK71_RS03460 (WP_088618078.1, 729 aa)
- GspE, Type II secretion system/type IV pilus assembly ATPase GspE/PulE/PilB (COG2804): CEK71_RS03410 (WP_088618070.1, 561 aa), CEK71_RS05350 (WP_088618414.1, 569 aa)
- GspF, Type II secretion system/type IV pilus membrane platform protein GspF/PulF/PilC (COG1459): CEK71_RS03415 (WP_088618071.1, 404 aa), CEK71_RS05355 (WP_088618415.1, 406 aa), CEK71_RS19230 (WP_088620898.1, 325 aa)
- GspL, Type II secretion system/type IV pilus alignment protein GspL/PulL/PilM (COG4972): CEK71_RS03445 (WP_088618075.1, 374 aa), CEK71_RS16265 (WP_088620362.1, 353 aa)
- GspM, Type II secretion system/type IV pilus alignment protein GspM/PulM/PilN (COG3166): CEK71_RS03445 (WP_088618075.1, 374 aa), CEK71_RS16260 (WP_088620361.1, 201 aa)
- GspO, Type II secretion system/type IV prepilin peptidase GspO/PulO/PilD (COG1989): CEK71_RS05360 (WP_088618416.1, 290 aa)
- GspO, Type II secretion system/type IV prepilin peptidase GspO/PulO/PilD (COG2165): CEK71_RS03420 (WP_088618072.1, 142 aa), CEK71_RS03430 (WP_088621491.1, 138 aa)
- ComE, Type II secretion system/DNA uptake membrane channel ComE/HofQ (COG4796): CEK71_RS16245 (WP_088620358.1, 787 aa)
- PulJ, Type II secretion system protein PulJ/XcpW (COG4795): CEK71_RS03435 (WP_088618074.1, 227 aa)
- PilO, Type II secretion system/type IV pilus alignment protein PilO (COG3167): CEK71_RS16255 (WP_088620360.1, 224 aa)
- FimV, Type IV pilus assembly protein FimV (COG3170): CEK71_RS02545 (WP_198328439.1, 916 aa)
- PilA, Type IV pilus major pilin PilA (COG4969): CEK71_RS00080 (WP_269766596.1, 213 aa)
- PilE, Type IV pilus minor pilin/pseudopilin PilE (COG4968): CEK71_RS15445 (WP_088620215.1, 131 aa)
- PilF, Type IV pilus assembly pilotin PilF, contains TPR repeats (COG3063): CEK71_RS02370 (WP_157678929.1, 264 aa), CEK71_RS02540 (WP_088617914.1, 807 aa), CEK71_RS04355 (WP_088618241.1, 230 aa), CEK71_RS09620 (WP_088619185.1, 249 aa), CEK71_RS10780 (WP_088619387.1, 794 aa), CEK71_RS16180 (WP_088620346.1, 1118 aa), CEK71_RS16840 (WP_157679344.1, 222 aa), CEK71_RS17085 (WP_088620510.1, 615 aa), CEK71_RS17605 (WP_088620605.1, 237 aa)
- PilJ, PilJ domain of type IV pilus chemoreceptor PilJ (COG6004): CEK71_RS12880 (WP_088619765.1, 938 aa)
- PilT, Type IV pilus retraction ATPase PilT/PilU (COG2805): CEK71_RS11920 (WP_088619596.1, 345 aa)
- PilV, Type IV pilus minor pilin/pseudopilin PilV (COG4967): CEK71_RS15425 (WP_232463671.1, 178 aa)
- PilW, Type IV pilus minor pilin/pseudopilin PilW (COG4966): CEK71_RS15430 (WP_088621652.1, 257 aa)
- PilX, Type IV pilus assembly protein PilX (COG4726): CEK71_RS22725 (WP_157679294.1, 198 aa)
- PilY1, Type IV pilus tip-associated adhesin PilY1 (COG3419): CEK71_RS15440 (WP_157679296.1, 1554 aa)
Not found in this genome: EpsS (COG6003), GspC (COG3031), GspN (COG6001), GspS (COG6002), PilX2 (COG6006), PilY2 (COG6005)

Pathway or system: Type II secretion/Type IV pili.
